One subsystem of 16bestgem Desmarestia herbacea MALE, a genome-scale metabolic model of Desmarestia herbacea: 6 reactions and 13 genes.

1. L-Isoleucine:2-oxoglutarate aminotransferase
   L-isoleucine + 2-oxoglutarate <=> (3S)-3-methyl-2-oxopentanoate + L-glutamate  (cytosol)
   Genes: (D_herbacea_M_contig23_6197_1) or (D_herbacea_M_contig328_8784_1) or (D_herbacea_M_contig35_9173_1)

2. RXN-15121
   (2Z)-2-aminobut-2-enoate => 2-iminobutanoate  (cytosol)

3. RXN-15123
   2-iminobutanoate + H2O + H+ => 2-oxobutanoate + ammonium  (cytosol)
   Genes: (D_herbacea_M_contig105_651_1 and D_herbacea_M_contig105_650_1) or (D_herbacea_M_contig320_8650_1)

4. 2-aceto-2-hydroxy-butyrate synthase
   H+ + pyruvate + 2-oxobutanoate => (S)-2-aceto-2-hydroxybutanoate + CO2  (cytosol)
   Genes: (D_herbacea_M_contig982_16200_1) or (D_herbacea_M_contig1445_2624_1) or (D_herbacea_M_contig41_10448_1) or (D_herbacea_M_contig6_13242_1)

5. ketol-acid reductoisomerase (2-Acetolactate)
   H+ + (S)-2-aceto-2-hydroxybutanoate + NADPH => (R)-2,3-dihydroxy-3-methylpentanoate + NADP+  (cytosol)
   Genes: (D_herbacea_M_contig268_7233_1) or (D_herbacea_M_contig4_10104_1)

6. 2,3-Dihydroxy-3-methylvalerate dehydratase
   (R)-2,3-dihydroxy-3-methylpentanoate => (3S)-3-methyl-2-oxopentanoate + H2O  (cytosol)
   Genes: D_herbacea_M_contig50_11942_1

Genes: D_herbacea_M_contig268_7233_1, D_herbacea_M_contig4_10104_1, D_herbacea_M_contig982_16200_1, D_herbacea_M_contig1445_2624_1, D_herbacea_M_contig41_10448_1, D_herbacea_M_contig6_13242_1, D_herbacea_M_contig23_6197_1, D_herbacea_M_contig328_8784_1, D_herbacea_M_contig35_9173_1, D_herbacea_M_contig50_11942_1, D_herbacea_M_contig105_651_1, D_herbacea_M_contig105_650_1, D_herbacea_M_contig320_8650_1

Subsystem: L-isoleucine biosynthesis I (from threonine)